Propanoate metabolism - Sinirhodobacter sp. HNIBRBA609
KEGG pathway sinr00640
Organism: Sinirhodobacter sp. HNIBRBA609 (Prokaryotes > Bacteria > Alphaproteobacteria > Paenirhodobacter)
Derived from the reference map by orthology, which does not show that the pathway is active here.
Class: Metabolism > Carbohydrate metabolism

[Propanoyl-CoA metabolism, propanoyl-CoA => succinyl-CoA (module M00741, complete in this genome)]
(1) Propanoyl-CoA => (S)-Methylmalonyl-CoA. ATP + Propanoyl-CoA + HCO3- <=> ADP + Orthophosphate + (S)-Methylmalonyl-CoA (R01859, EC 6.4.1.3). Catalysed by propionyl-CoA carboxylase alpha subunit: O5O51_05920; propionyl-CoA carboxylase beta subunit: O5O51_05890.
(2) (S)-Methylmalonyl-CoA <=> (R)-Methylmalonyl-CoA. (R)-Methylmalonyl-CoA <=> (S)-Methylmalonyl-CoA (R02765, EC 5.1.99.1). Catalysed by methylmalonyl-CoA/ethylmalonyl-CoA epimerase: mce (O5O51_12095).
(3) (R)-Methylmalonyl-CoA <=> Succinyl-CoA (R00833, EC 5.4.99.2). Catalysed by methylmalonyl-CoA mutase: scpA (O5O51_05935).

[Further reactions]
- Propenoyl-CoA <=> 3-Hydroxypropionyl-CoA. 3-Hydroxypropionyl-CoA <=> Propenoyl-CoA + H2O (R03045, EC 4.2.1.17). Catalysed by 3-hydroxyacyl-CoA dehydrogenase / enoyl-CoA hydratase / 3-hydroxybutyryl-CoA epimerase: O5O51_12305.
- 3-Oxopropanoate => Acetyl-CoA. 3-Oxopropanoate + CoA + NAD+ <=> Acetyl-CoA + CO2 + NADH + H+ (R00705, EC 1.2.1.18, 1.2.1.27). Catalysed by malonate-semialdehyde dehydrogenase (acetylating) / methylmalonate-semialdehyde dehydrogenase: O5O51_08920.
- 3-Oxopropanoate => Acetyl-CoA. 3-Oxopropanoate + CoA + NADP+ <=> Acetyl-CoA + CO2 + NADPH + H+ (R00706, EC 1.2.1.18). Catalysed by malonate-semialdehyde dehydrogenase (acetylating) / methylmalonate-semialdehyde dehydrogenase: O5O51_08920.
- (Z)-But-2-ene-1,2,3-tricarboxylate <=> (2S,3R)-3-Hydroxybutane-1,2,3-tricarboxylate. (2S,3R)-3-Hydroxybutane-1,2,3-tricarboxylate <=> (Z)-But-2-ene-1,2,3-tricarboxylate + H2O (R04425, EC 4.2.1.99). Catalysed by aconitate hydratase 2 / 2-methylisocitrate dehydratase: O5O51_08105; aconitate hydratase A / 2-methylisocitrate dehydratase: acnA (O5O51_08850).
- Propanoyl-CoA <=> Propionyladenylate. Propionyladenylate + CoA <=> AMP + Propanoyl-CoA (R00926, EC 6.2.1.1, 6.2.1.17). Catalysed by acetyl-CoA synthetase: acs (O5O51_03810), O5O51_05470; propionyl-CoA synthetase: O5O51_12360.
- Propionyladenylate <=> Propanoate. ATP + Propanoate <=> Diphosphate + Propionyladenylate (R01354, EC 6.2.1.1, 6.2.1.17). Catalysed by acetyl-CoA synthetase: acs, O5O51_05470; propionyl-CoA synthetase: O5O51_12360.
- Propanoyl phosphate <=> Propanoyl-CoA. Propanoyl-CoA + Orthophosphate <=> Propanoyl phosphate + CoA (R00921, EC 2.3.1.8). Catalysed by phosphate acetyltransferase: pta (O5O51_08095).
- Enzyme N6-(dihydrolipoyl)lysine => Enzyme N6-(lipoyl)lysine. Enzyme N6-(dihydrolipoyl)lysine + NAD+ <=> Enzyme N6-(lipoyl)lysine + NADH + H+ (R07618, EC 1.8.1.4). Catalysed by dihydrolipoyl dehydrogenase: lpdA (O5O51_08965), lpdA (O5O51_12700).
- Propanoate <=> Propanoyl-CoA. Acetyl-CoA + Propanoate <=> Acetate + Propanoyl-CoA (R00928, EC 2.8.3.1). Catalysed by propionate CoA-transferase: O5O51_15390.
- Propanoate <=> Propanoyl phosphate. ATP + Propanoate <=> ADP + Propanoyl phosphate (R01353, EC 2.7.2.1). Catalysed by acetate kinase: O5O51_04575.
- Propenoyl-CoA => Propanoyl-CoA. Propanoyl-CoA + NADP+ <=> Propenoyl-CoA + NADPH + H+ (R00919, EC 1.3.1.-). Catalysed by acrylyl-CoA reductase (NADPH): O5O51_05035.
- beta-Alanine <=> 3-Oxopropanoate. beta-Alanine + 2-Oxoglutarate <=> 3-Oxopropanoate + L-Glutamate (R00908, EC 2.6.1.19). Catalysed by 4-aminobutyrate aminotransferase: O5O51_01815.
- Acetyl-CoA => Malonyl-CoA. ATP + Acetyl-CoA + HCO3- <=> ADP + Orthophosphate + Malonyl-CoA (R00742, EC 6.4.1.2). Catalysed by acetyl-CoA carboxylase, biotin carboxylase subunit: accC (O5O51_03935), O5O51_11640; acetyl-CoA carboxylase carboxyl transferase subunit alpha: O5O51_01715; acetyl-CoA carboxylase carboxyl transferase subunit beta: accD (O5O51_14880); acetyl-CoA carboxylase biotin carboxyl carrier protein: accB (O5O51_03940), O5O51_11645.
- (S)-Methylmalonate semialdehyde => Propanoyl-CoA. (S)-Methylmalonate semialdehyde + CoA + NAD+ <=> Propanoyl-CoA + CO2 + NADH + H+ (R00935, EC 1.2.1.27). Catalysed by malonate-semialdehyde dehydrogenase (acetylating) / methylmalonate-semialdehyde dehydrogenase: O5O51_08920.
- Succinate <=> Succinyl-CoA. ATP + Succinate + CoA <=> ADP + Orthophosphate + Succinyl-CoA (R00405, EC 6.2.1.5). Catalysed by succinyl-CoA synthetase alpha subunit: sucD (O5O51_12685); succinyl-CoA synthetase beta subunit: sucC (O5O51_12680).
- 2-Hydroxybutanoic acid <=> 2-Oxobutanoate. 2-Hydroxybutanoic acid + NAD+ <=> 2-Oxobutanoate + NADH + H+ (R01000, EC 1.1.1.27). Catalysed by L-lactate dehydrogenase: O5O51_04490.
- (S)-Lactate <=> Lactoyl-CoA. Lactoyl-CoA + Propanoate <=> (S)-Lactate + Propanoyl-CoA (R01449, EC 2.8.3.1). Catalysed by propionate CoA-transferase: O5O51_15390.

[Modules complete in this genome]
- Propanoyl-CoA metabolism, propanoyl-CoA => succinyl-CoA (M00741)
